Pentose phosphate pathway in Dehalogenimonas etheniformans

Class: Carbohydrate degradation. Proteins placed by automatic annotation (unreviewed entries).

Sub-pathway: D-glyceraldehyde 3-phosphate and beta-D-fructose 6-phosphate from D-ribose 5-phosphate and D-xylulose 5-phosphate (non-oxidative stage)
Step 2 of 3: transaldolase (EC 2.2.1.2). Genes: fsa (JP09_006805, A0A2P5P6S0)
  D-sedoheptulose 7-phosphate + D-glyceraldehyde 3-phosphate = D-erythrose 4-phosphate + beta-D-fructose 6-phosphate [RHEA:17053]
